# Histidine metabolism - Cutaneotrichosporon cavernicola
KEGG pathway ccac00340
Organism: Cutaneotrichosporon cavernicola (Eukaryotes > Fungi > Basidiomycetes > Tremellomycetes)
The steps and any description are KEGG's general ones. This genome's genes are matched to them by orthology.
Class: Metabolism > Amino acid metabolism

[Histidine biosynthesis, PRPP => histidine (module M00026, complete in this genome)]
(1) 5-Phospho-alpha-D-ribose 1-diphosphate <=> 1-(5-Phospho-D-ribosyl)-ATP. 1-(5-Phospho-D-ribosyl)-ATP + Diphosphate <=> ATP + 5-Phospho-alpha-D-ribose 1-diphosphate (R01071, EC 2.4.2.17). Catalysed by ATP phosphoribosyltransferase: HIS1 (CcaHIS019_0602030).
(2) 1-(5-Phospho-D-ribosyl)-ATP => Phosphoribosyl-AMP. 1-(5-Phospho-D-ribosyl)-ATP + H2O <=> Phosphoribosyl-AMP + Diphosphate (R04035, EC 3.6.1.31). Catalysed by phosphoribosyl-ATP pyrophosphohydrolase / phosphoribosyl-AMP cyclohydrolase / histidinol dehydrogenase: HIS4 (CcaHIS019_0202180).
(3) Phosphoribosyl-AMP => 5-(5-Phospho-D-ribosylaminoformimino)-1-(5-phosphoribosyl)-imidazole-4-carboxamide. Phosphoribosyl-AMP + H2O <=> 5-(5-Phospho-D-ribosylaminoformimino)-1-(5-phosphoribosyl)-imidazole-4-carboxamide (R04037, EC 3.5.4.19). Catalysed by phosphoribosyl-ATP pyrophosphohydrolase / phosphoribosyl-AMP cyclohydrolase / histidinol dehydrogenase: HIS4.
(4) 5-(5-Phospho-D-ribosylaminoformimino)-1-(5-phosphoribosyl)-imidazole-4-carboxamide <=> N-(5'-Phospho-D-1'-ribulosylformimino)-5-amino-1-(5''-phospho-D-ribosyl)-4-imidazolecarboxamide (R04640, EC 5.3.1.16). Catalysed by phosphoribosylformimino-5-aminoimidazole carboxamide ribotide isomerase: HIS6 (CcaHIS019_0507900).
(5) N-(5'-Phospho-D-1'-ribulosylformimino)-5-amino-1-(5''-phospho-D-ribosyl)-4-imidazolecarboxamide => D-erythro-1-(Imidazol-4-yl)glycerol 3-phosphate. N-(5'-Phospho-D-1'-ribulosylformimino)-5-amino-1-(5''-phospho-D-ribosyl)-4-imidazolecarboxamide + L-Glutamine <=> D-erythro-1-(Imidazol-4-yl)glycerol 3-phosphate + 1-(5'-Phosphoribosyl)-5-amino-4-imidazolecarboxamide + L-Glutamate (R04558, EC 4.3.2.10). Catalysed by imidazole glycerol-phosphate synthase: HIS7 (CcaHIS019_0106440).
(6) D-erythro-1-(Imidazol-4-yl)glycerol 3-phosphate => 3-(Imidazol-4-yl)-2-oxopropyl phosphate. D-erythro-1-(Imidazol-4-yl)glycerol 3-phosphate <=> 3-(Imidazol-4-yl)-2-oxopropyl phosphate + H2O (R03457, EC 4.2.1.19). Catalysed by imidazoleglycerol-phosphate dehydratase: HIS3 (CcaHIS019_0106530).
(7) 3-(Imidazol-4-yl)-2-oxopropyl phosphate <=> L-Histidinol phosphate. L-Histidinol phosphate + 2-Oxoglutarate <=> 3-(Imidazol-4-yl)-2-oxopropyl phosphate + L-Glutamate (R03243, EC 2.6.1.9). Catalysed by histidinol-phosphate aminotransferase: HIS5 (CcaHIS019_0501610).
(8) L-Histidinol phosphate => L-Histidinol. L-Histidinol phosphate + H2O <=> L-Histidinol + Orthophosphate (R03013, EC 3.1.3.15). Catalysed by histidinol-phosphatase (PHP family): CcaverHIS019_0508300 (CcaHIS019_0508300).
(9) L-Histidinol => L-Histidinal. L-Histidinol + NAD+ <=> L-Histidinal + NADH + H+ (R03012, EC 1.1.1.23). Catalysed by phosphoribosyl-ATP pyrophosphohydrolase / phosphoribosyl-AMP cyclohydrolase / histidinol dehydrogenase: HIS4.
(10) L-Histidinal => L-Histidine. L-Histidinal + H2O + NAD+ <=> L-Histidine + NADH + H+ (R01163, EC 1.1.1.23). Catalysed by phosphoribosyl-ATP pyrophosphohydrolase / phosphoribosyl-AMP cyclohydrolase / histidinol dehydrogenase: HIS4.

[Further reactions]
* S-(Hercyn-2-yl)-L-cysteine S-oxide => Ergothioneine. S-(Hercyn-2-yl)-L-cysteine S-oxide + Reduced acceptor <=> Ergothioneine + Pyruvate + Ammonia + Acceptor (R11023, EC 4.4.1.36). Catalysed by hercynylcysteine S-oxide lyase: CcaverHIS019_0305000 (CcaHIS019_0305000), CcaverHIS019_0403390 (CcaHIS019_0403390).
* Imidazole-4-acetaldehyde => Imidazole-4-acetate. Imidazole-4-acetaldehyde + NAD+ + H2O <=> Imidazole-4-acetate + NADH + H+ (R04065, EC 1.2.1.3). Catalysed by aldehyde dehydrogenase (NAD+): CcaverHIS019_0700600 (CcaHIS019_0700600), CcaverHIS019_0202890 (CcaHIS019_0202890), CcaverHIS019_0209530 (CcaHIS019_0209530), HFD1 (CcaHIS019_0305950), CcaverHIS019_0403610 (CcaHIS019_0403610), CcaverHIS019_0404640 (CcaHIS019_0404640); aldehyde dehydrogenase family 7 member A1: CcaverHIS019_0510190 (CcaHIS019_0510190).
* Carnosine => beta-Alanyl-N(pi)-methyl-L-histidine. S-Adenosyl-L-methionine + Carnosine <=> S-Adenosyl-L-homocysteine + beta-Alanyl-N(pi)-methyl-L-histidine (R02144, EC 2.1.1.22). Catalysed by carnosine N-methyltransferase: CcaverHIS019_0109220 (CcaHIS019_0109220).

[Modules complete in this genome]
* Histidine biosynthesis, PRPP => histidine (M00026)
